Quinolate metabolism in Macaca mulatta

Class: Secondary metabolite metabolism. Proteins placed by automatic annotation (unreviewed entries).

Member: aminocarboxymuconate-semialdehyde decarboxylase (EC 4.1.1.45). Genes: ACMSD (F6SQ09)
  (2Z,4Z)-2-amino-3-carboxymuconate 6-semialdehyde + H(+) = 2-aminomuconate 6-semialdehyde + CO2 [RHEA:16557]
